Galactose metabolism in Deinococcus ficus

Class: Carbohydrate metabolism. Proteins placed by automatic annotation (unreviewed entries).

Member: UDP-glucose--hexose-1-phosphate uridylyltransferase (EC 2.7.7.12). Genes: DFI_17860 (A0A221T2Q1)
  alpha-D-galactose 1-phosphate + UDP-alpha-D-glucose = alpha-D-glucose 1-phosphate + UDP-alpha-D-galactose [RHEA:13989]
Member: UDP-glucose 4-epimerase (EC 5.1.3.2). Genes: DFI_11385 (A0A221SY17)
  UDP-alpha-D-glucose = UDP-alpha-D-galactose [RHEA:22168]
